One subsystem of KBase model GCF_000092185.1, a genome-scale metabolic model of Thermosphaera aggregans DSM 11486: 3 reactions.
The model file names no subsystems; reactions are grouped by the subsystem or pathway that their identifiers have in BiGG, VMH, KEGG or MetaCyc, so a group may be only a fragment of its pathway.

1. thiazole phosphate synthesis
   ATP + L-Tyrosine + L-Cysteine + 1-deoxy-D-xylulose5-phosphate → H2O + CO2 + PPi + AMP + L-Alanine + 2 H+ + 4-Methyl-5--2-phosphoethyl-thiazole + 4-Hydroxy-benzylalcohol  (cytosol)

2. protoporphyrinogen oxidase (anaerobic), EC 1.3.3.4
   3 Fumarate + ProtoporphyrinogenIX → 3 Succinate + Protoporphyrin  (cytosol)

3. S-adenosylmethione:2-demethylmenaquinone methyltransferase
   S-Adenosyl-L-methionine + 2-Demethylmenaquinone 8 → S-Adenosyl-homocysteine + H+ + Menaquinone 8  (cytosol)

Subsystem: Cofactor and Prosthetic Group Biosynthesis